Histidine metabolism in Ferrimonas marina DSM 16917
Subsystem of EMBL GEMs Ferrimonas marina DSM 16917, a genome-scale metabolic model of Ferrimonas marina DSM 16917. It holds 14 reactions and 14 genes.
The model file names no subsystems; reactions are grouped by the subsystem or pathway that their identifiers have in BiGG, VMH, KEGG or MetaCyc, so a group may be only a fragment of its pathway.

1. Phosphoribosylpyrophosphate synthetase, EC 2.7.6.1
   ATP + Alpha-D-Ribose 5-phosphate ⇌ AMP + H+ + 5-Phospho-alpha-D-ribose 1-diphosphate  (cytosol)
   Genes: WP_067663203.1

2. ATP phosphoribosyltransferase, EC 2.4.2.17
   ATP + 5-Phospho-alpha-D-ribose 1-diphosphate → Diphosphate + 1-(5-Phosphoribosyl)-ATP  (cytosol)
   Genes: WP_073325498.1

3. Phosphoribosyl-ATP pyrophosphatase, EC 3.6.1.31
   H2O + 1-(5-Phosphoribosyl)-ATP → H+ + Diphosphate + 1-(5-Phosphoribosyl)-AMP  (cytosol)
   Genes: WP_067654190.1

4. Phosphoribosyl-AMP cyclohydrolase, EC 3.5.4.19
   H2O + 1-(5-Phosphoribosyl)-AMP → 1-(5-Phosphoribosyl)-5-[(5-phosphoribosylamino)methylideneamino]imidazole-4-carboxamide  (cytosol)
   Genes: WP_067654190.1

5. 1-(5-phosphoribosyl)-5-[(5-phosphoribosylamino)methylideneamino)imidazole-4-carboxamide isomerase, EC 5.3.1.16
   1-(5-Phosphoribosyl)-5-[(5-phosphoribosylamino)methylideneamino]imidazole-4-carboxamide ⇌ 5-[(5-phospho-1-deoxyribulos-1-ylamino)methylideneamino]-1-(5-phosphoribosyl)imidazole-4-carboxamide  (cytosol)
   Genes: WP_067654194.1

6. Imidazole-glycerol-3-phosphate synthase, EC 4.1.3.-
   L-Glutamine + 5-[(5-phospho-1-deoxyribulos-1-ylamino)methylideneamino]-1-(5-phosphoribosyl)imidazole-4-carboxamide → 5-Amino-1-(5-Phospho-D-ribosyl)imidazole-4-carboxamide + D-erythro-1-(Imidazol-4-yl)glycerol 3-phosphate + L-Glutamate + H+  (cytosol)
   Genes: WP_067654192.1 and WP_067654196.1

7. Imidazoleglycerol-phosphate dehydratase, EC 4.2.1.19
   D-erythro-1-(Imidazol-4-yl)glycerol 3-phosphate → H2O + 3-(Imidazol-4-yl)-2-oxopropyl phosphate  (cytosol)
   Genes: WP_067654198.1

8. Histidinol-phosphate transaminase, EC 2.6.1.9
   L-Glutamate + 3-(Imidazol-4-yl)-2-oxopropyl phosphate → 2-Oxoglutarate + L-Histidinol phosphate  (cytosol)
   Genes: WP_082766520.1

9. Histidinol-phosphatase, EC 3.1.3.15
   H2O + L-Histidinol phosphate → L-Histidinol + Phosphate  (cytosol)
   Genes: WP_067654198.1

10. Histidinol dehydrogenase, EC 1.1.1.23
   H2O + L-Histidinol + 2 Nicotinamide adenine dinucleotide → 3 H+ + L-Histidine + 2 Nicotinamide adenine dinucleotide - reduced  (cytosol)
   Genes: WP_067654851.1

11. Histidase r, EC 4.3.1.3
   L-Histidine → Ammonium + Urocanate  (cytosol)
   Genes: WP_067659885.1

12. Urocanase, EC 4.2.1.49
   H2O + Urocanate → 4-Imidazolone-5-propanoate  (cytosol)
   Genes: WP_067659886.1

13. Imidazolonepropionase, EC 3.5.2.7
   H2O + 4-Imidazolone-5-propanoate → H+ + N-Formimidoyl-L-glutamate  (cytosol)
   Genes: WP_067658437.1 or WP_067659890.1

14. Formimidoylglutamase, EC 3.5.3.8
   H+ + H2O + N-Formimidoyl-L-glutamate → L-Glutamate + Formamide  (cytosol)
   Genes: WP_067664902.1